Cellular respiration > oxidative phosphorylation > cytochrome c reductase complex > component QCR7
Chlamydomonas reinhardtii, MapMan bin assignment (PLAZA 5.0)

Identifier: 2.4.3.6
Parent bin: Cellular respiration > oxidative phosphorylation > cytochrome c reductase complex

Genes assigned to this bin (1):
- CHLRE_06g262700v5 (uncharacterized protein)
